Organism: Flagellimonas maritima. Proteins placed by automatic annotation (unreviewed entries).

Sub-pathway: protein N(6)-(lipoyl)lysine from octanoyl-[acyl-carrier-protein]
Step 1 of 2: lipoyl(octanoyl) transferase (EC 2.3.1.181). Genes: lipB (HME9304_00900, A0A2Z4LQ55)
  octanoyl-[ACP] + L-lysyl-[protein] = N(6)-octanoyl-L-lysyl-[protein] + holo-[ACP] + H(+) [RHEA:17665]
Step 2 of 2: lipoyl synthase (EC 2.8.1.8). Genes: lipA (HME9304_02404, A0A2Z4LUL3)
  [[Fe-S] cluster scaffold protein carrying a second [4Fe-4S](2+) cluster] + N(6)-octanoyl-L-lysyl-[protein] + 2 oxidized [2Fe-2S]-[ferredoxin] + 2 S-adenosyl-L-methionine + 4 H(+) = [[Fe-S] cluster scaffold protein] + N(6)-[(R)-dihydrolipoyl]-L-lysyl-[protein] + 4 Fe(3+) + 2 hydrogen sulfide + 2 5'-deoxyadenosine + 2 L-methionine + 2 reduced [2Fe-2S]-[ferredoxin] [RHEA:16585]

Pathway: protein lipoylation via endogenous pathway (protein modification) in Flagellimonas maritima.
